A KEGG organism pathway
Organism: Stenotrophomonas acidaminiphila (Prokaryotes > Bacteria > other Gammaproteobacteria > Stenotrophomonas)
The steps and any description are KEGG's general ones. This genome's genes are matched to them by orthology.

Reaction sequence 1:
1. Acetyl-CoA <=> Acetyl phosphate. Acetyl-CoA + Orthophosphate <=> CoA + Acetyl phosphate (R00230, EC 2.3.1.8). Catalysed by phosphate acetyltransferase: pta (AOT14_21190), AOT14_32420.
2. Acetyl phosphate <=> Acetate. ATP + Acetate <=> ADP + Acetyl phosphate (R00315, EC 2.7.2.1). Catalysed by acetate kinase: ackA (AOT14_21360), tdcD (AOT14_32440).

Further reactions:
  L-Glutamate => 2-Oxoglutarate. L-Glutamate + NAD+ + H2O <=> 2-Oxoglutarate + Ammonia + NADH + H+ (R00243, EC 1.4.1.2). Catalysed by glutamate dehydrogenase: AOT14_22910.
  Taurine => 5-L-Glutamyl-taurine. (5-L-Glutamyl)-peptide + Taurine <=> Peptide + 5-L-Glutamyl-taurine (R01687, EC 2.3.2.2). Catalysed by gamma-glutamyltranspeptidase / glutathione hydrolase: ggt_1 (AOT14_07680), ggt_2 (AOT14_07720), ggt_3 (AOT14_16720), AOT14_28880.

The pathway described above: Taurine and hypotaurine metabolism - Stenotrophomonas acidaminiphila
KEGG pathway sacz00430
Class: Metabolism > Metabolism of other amino acids

Modules complete in this genome:
  Phosphate acetyltransferase-acetate kinase pathway, acetyl-CoA => acetate (M00579)
